AGORA2 Capnocytophaga sputigena ATCC 33612, a genome-scale metabolic model of Capnocytophaga sputigena ATCC 33612: subsystems with one or two reactions

Ascorbate and aldarate metabolism
- 2-Dehydro-3-deoxy-L-pentonate => 2,5-Dioxopentanoate + Water in the cytosol. 2-Dehydro-3-deoxy-L-arabinonate hydro-lyase (EC 4.2.1.43), encoded by g.2243.peg.2133.
- D-Galactarate => 5-Dehydro-4-deoxy-D-glucarate + Water in the cytosol. galactarate dehydratase (EC 4.2.1.42), encoded by g.2243.peg.1669.

Aminobenzoate degradation
- 4-hydroxybenzoate + proton <=> Carbon dioxide + Phenol in the cytosol. 4 hydroxybenzoate carboxy lyase phenol forming, encoded by g.2243.peg.1947.
- 4-nitrophenyl phosphate(2-) + Water => proton + hydrogenphosphate + 4-Hydroxynitrobenzene, p-Nitrophenol in the cytosol. 4-Nitrophenyl phosphate phosphohydrolase (EC 3.1.3.1, 3.1.3.2, 3.1.3.41), encoded by g.2243.peg.552.

Beta-alanine metabolism
- 4-Aminobutanal + Water + Nicotinamide adenine dinucleotide => 4-Aminobutanoate + 2 proton + Nicotinamide adenine dinucleotide - reduced in the cytosol. Aminobutyraldehyde Dehydrogenase (EC 1.2.1.-, 1.2.1.19, 1.2.1.3), encoded by g.2243.peg.1004.
- L-aspartate + proton => beta-alanine + Carbon dioxide in the cytosol. Aspartate 1-Decarboxylase (EC 4.1.1.11, 4.1.1.15), encoded by 553177.6.1018.peg.

Butanoate metabolism
- crotonoyl-CoA(4-) + proton + Nicotinamide adenine dinucleotide - reduced <=> Butanoyl-CoA + Nicotinamide adenine dinucleotide in the cytosol. acyl-CoA dehydrogenase (butanoyl-CoA) (EC 1.3.8.1), encoded by g.2243.peg.1846.
- proton + trans-Hex-2-enoyl-CoA + Nicotinamide adenine dinucleotide - reduced <=> Hexanoyl-CoA (n-C6:0CoA) + Nicotinamide adenine dinucleotide in the cytosol. acyl-CoA dehydrogenase (hexanoyl-CoA) (EC 1.3.8.1), encoded by g.2243.peg.1846.

Fatty acid oxidation
- acyl carrier protein + Acetyl-CoA <=> Acetyl-ACP + Coenzyme A in the cytosol. Acetyl Coenzyme A Acp Transacylase (EC 2.3.1.38), encoded by (g.2243.peg.108 or g.2243.peg.367) and (g.2243.peg.1725 or g.2243.peg.601 or g.2243.peg.66 or g.2243.peg.1566).
- acyl carrier protein + Malonyl-CoA <=> Coenzyme A + Malonyl-[acyl-carrier protein] in the cytosol. Malonyl Coenzyme A-Acp Transacylase (EC 2.3.1.85), encoded by g.2243.peg.2108.

Nucleotide salvage pathway
- Adenine + 5-Phospho-alpha-D-ribose 1-diphosphate => AMP + Diphosphate in the cytosol. Adenine Phosphoribosyltransferase (EC 2.4.2.7, 2.4.2.8), encoded by g.2243.peg.1610.
- 5-Phospho-alpha-D-ribose 1-diphosphate + uracil => Diphosphate + UMP in the cytosol. uracil phosphoribosyltransferase (EC 2.4.2.9), encoded by g.2243.peg.1937 and g.2243.peg.1937.

Glyoxylate and dicarboxylate metabolism
- Formate + Nicotinamide adenine dinucleotide => Carbon dioxide + Nicotinamide adenine dinucleotide - reduced in the cytosol. Formate Dehydrogenase (EC 1.2.1.2), encoded by g.2243.peg.1050.

Histidine metabolism
- N-Formimidoyl-L-glutamate + Water + proton => Formamide + L-glutamate in the cytosol. formimidoylglutamase (EC 3.5.3.8), encoded by g.2243.peg.1557.
- L-histidine => Ammonium + Urocanate in the cytosol. Histidase (EC 4.3.1.3), encoded by g.2243.peg.1342 or g.2243.peg.18.

Nucleotide sugar metabolism
- dTTP + D-Glucose 1-phosphate + proton => dTDP-glucose(2-) + Diphosphate in the cytosol. Glucose-1-Phosphate Thymidylyltransferase (EC 2.7.7.24), encoded by g.2243.peg.2512.
- dTDP-glucose(2-) => dTDP-4-dehydro-6-deoxy-alpha-D-glucose(2-) + Water in the cytosol. DTDPglucose 4, 6-Dehydratase (EC 4.2.1.46), encoded by g.2243.peg.1669.

tRNA Charging
- L-Glutamyl-tRNA(Glu) + proton + Nicotinamide adenine dinucleotide phosphate - reduced => L-Glutamate 1-semialdehyde + Nicotinamide adenine dinucleotide phosphate + tRNA (Glu) in the cytosol. glutamyl-tRNA reductase (EC 1.2.1.70), encoded by g.2243.peg.921.
- ATP + L-glutamate + tRNA (Glu) => AMP + L-Glutamyl-tRNA(Glu) + Diphosphate in the cytosol. Glutamyl-tRNA synthetase (EC 6.1.1.17), encoded by g.2243.peg.1026.

Miscellaneous
- Carbon dioxide + Water <=> proton + Bicarbonate in the cytosol. Carboxylic Acid Dissociation (EC 4.2.1.1), encoded by g.2243.peg.2435.

Biosynthesis of siderophore group nonribosomal peptides
- Water + Isochorismate => 2,3-Dihydro-2,3-dihydroxybenzoate + Pyruvate in the cytosol. isochorismatase (EC 3.3.2.1), encoded by g.2243.peg.655.

Benzoate degradation
- 5-Oxo-4,5-dihydrofuran-2-acetate + Water => 3-Oxoadipate + proton in the cytosol. 3-oxoadipate enol-lactone hydrolase (EC 3.1.1.24), encoded by g.2243.peg.2177.

Oxidative phosphorylation
- Water + Diphosphate => proton + 2 hydrogenphosphate in the cytosol. Inorganic Diphosphatase (EC 3.6.1.1), encoded by g.2243.peg.2037.

ROS detoxification
- 2 proton + 2 superoxide => Hydrogen peroxide + O2 in the cytosol. Superoxide Dismutase (EC 1.15.1.1), encoded by g.2243.peg.593 or g.2243.peg.144.
- Hydrogen peroxide + Reduced thioredoxin => 2 Water + Oxidized thioredoxin in the cytosol. hydrogen peroxide reductase (thioredoxin) (EC 1.11.1.7), encoded by g.2243.peg.1767 or g.2243.peg.1441.